Organism: Phytophthora palmivora. Proteins placed by automatic annotation (unreviewed entries).

Sub-pathway: sulfite from sulfate
Step 2 of 3: adenylyl-sulfate kinase (EC 2.7.1.25). Genes: PHPALM_37643 (A0A2P4WWW5)
  adenosine 5'-phosphosulfate + ATP = 3'-phosphoadenylyl sulfate + ADP + H(+) [RHEA:24152]

Pathway: hydrogen sulfide biosynthesis (sulfur metabolism) in Phytophthora palmivora.
